L-leucine degradation in Ophiocordyceps unilateralis

Class: Amino-acid degradation. Proteins placed by automatic annotation (unreviewed entries).

Sub-pathway: (S)-3-hydroxy-3-methylglutaryl-CoA from 3-isovaleryl-CoA
Step 2 of 3: methylcrotonoyl-CoA carboxylase (EC 6.4.1.4). Genes: XA68_13624 (A0A2A9PCB4)
  3-methylbut-2-enoyl-CoA + hydrogencarbonate + ATP = 3-methyl-(2E)-glutaconyl-CoA + ADP + phosphate + H(+) [RHEA:13589]
